Purine and Pyrimidine Biosynthesis in Micromonospora nigra DSM 43818
Subsystem of EMBL GEMs Micromonospora nigra DSM 43818, a genome-scale metabolic model of Micromonospora nigra DSM 43818. It holds 22 reactions and 26 genes.
The model file names no subsystems; reactions are grouped by the subsystem or pathway that their identifiers have in BiGG, VMH, KEGG or MetaCyc, so a group may be only a fragment of its pathway.

1. Adenylosuccinate synthase (ADSS), EC 6.3.4.4
   L-Aspartate + GTP + IMP → N6-(1,2-Dicarboxyethyl)-AMP + GDP + 2 H+ + Phosphate  (cytosol)
   Genes: WP_091075732.1 or WP_091081625.1 or WP_091081644.1

2. Adenylsuccinate lyase (ADSL1r), EC 4.3.2.2
   N6-(1,2-Dicarboxyethyl)-AMP ⇌ AMP + Fumarate  (cytosol)
   Genes: WP_091081660.1

3. Adenylosuccinate lyase (ADSL2r), EC 4.3.2.2
   (S)-2-[5-Amino-1-(5-phospho-D-ribosyl)imidazole-4-carboxamido]succinate ⇌ 5-Amino-1-(5-Phospho-D-ribosyl)imidazole-4-carboxamide + Fumarate  (cytosol)
   Genes: WP_091081660.1

4. Phosphoribosylaminoimidazolecarboxamide formyltransferase (AICART), EC 2.1.2.3
   10-Formyltetrahydrofolate + 5-Amino-1-(5-Phospho-D-ribosyl)imidazole-4-carboxamide ⇌ 5-Formamido-1-(5-phospho-D-ribosyl)imidazole-4-carboxamide + 5,6,7,8-Tetrahydrofolate  (cytosol)
   Genes: WP_091075736.1 or WP_091079025.1

5. IMP cyclohydrolase (IMPC), EC 3.5.4.10
   H2O + IMP ⇌ 5-Formamido-1-(5-phospho-D-ribosyl)imidazole-4-carboxamide  (cytosol)
   Genes: WP_091075736.1 or WP_091079025.1

6. Phosphoribosylglycinamide formyltransferase (GARFT), EC 2.1.2.2
   10-Formyltetrahydrofolate + N1-(5-Phospho-D-ribosyl)glycinamide ⇌ N2-Formyl-N1-(5-phospho-D-ribosyl)glycinamide + H+ + 5,6,7,8-Tetrahydrofolate  (cytosol)
   Genes: WP_091090261.1

7. Phosphoribosylformylglycinamidine synthase (PRFGS), EC 6.3.5.3
   ATP + N2-Formyl-N1-(5-phospho-D-ribosyl)glycinamide + L-Glutamine + H2O → ADP + 2-(Formamido)-N1-(5-phospho-D-ribosyl)acetamidine + L-Glutamate + H+ + Phosphate  (cytosol)

8. Phosphoribosylaminoimidazole synthase (PRAIS), EC 6.3.3.1
   ATP + 2-(Formamido)-N1-(5-phospho-D-ribosyl)acetamidine → ADP + 5-amino-1-(5-phospho-D-ribosyl)imidazole + 2 H+ + Phosphate  (cytosol)
   Genes: WP_091081681.1

9. Aspartate carbamoyltransferase (ASPCT), EC 2.1.3.2
   L-Aspartate + Carbamoyl phosphate → N-Carbamoyl-L-aspartate + H+ + Phosphate  (cytosol)

10. Dihydroorotase (DHORTS), EC 3.5.2.3
   (S)-Dihydroorotate + H2O ⇌ N-Carbamoyl-L-aspartate + H+  (cytosol)
   Genes: WP_091087411.1

11. CTP synthase (glutamine) (CTPS2), EC 6.3.4.2
   ATP + L-Glutamine + H2O + UTP → ADP + CTP + L-Glutamate + 2 H+ + Phosphate  (cytosol)
   Genes: WP_091087622.1

12. Dihydoorotic acid dehydrogenase (quinone8) (DHORD2)
   (S)-Dihydroorotate + Ubiquinone-8 → Orotate + Ubiquinol-8  (cytosol)
   Genes: WP_091091471.1

13. Orotate phosphoribosyltransferase (ORPT), EC 2.4.2.10
   Orotidine 5'-phosphate + Diphosphate ⇌ Orotate + 5-Phospho-alpha-D-ribose 1-diphosphate  (cytosol)
   Genes: WP_091081599.1 or WP_091089956.1

14. Glutamine phosphoribosyldiphosphate amidotransferase (GLUPRT), EC 2.4.2.14
   L-Glutamine + H2O + 5-Phospho-alpha-D-ribose 1-diphosphate → L-Glutamate + Diphosphate + 5-Phospho-beta-D-ribosylamine  (cytosol)
   Genes: WP_091076573.1 or WP_091081678.1

15. Phosphoribosylglycinamide synthase (PRAGSr), EC 6.3.4.13
   ATP + Glycine + 5-Phospho-beta-D-ribosylamine ⇌ ADP + N1-(5-Phospho-D-ribosyl)glycinamide + H+ + Phosphate  (cytosol)
   Genes: WP_091081628.1

16. Dihydroorotic acid (menaquinone-8) (DHORD5)
   (S)-Dihydroorotate + Menaquinone 8 → Menaquinol 8 + Orotate  (cytosol)
   Genes: WP_091091471.1

17. Dihydoorotic acid dehydrogenase  irreversible (DHORDi), EC 1.3.99.11
   (S)-Dihydroorotate + O2 → Hydrogen peroxide + Orotate  (cytosol)
   Genes: WP_091091471.1

18. IMP dehydrogenase (IMPD), EC 1.1.1.205
   H2O + IMP + NAD+ → H+ + NADH + Xanthosine 5'-phosphate  (cytosol)
   Genes: WP_091078212.1 or (WP_091079126.1 and WP_091079129.1 and WP_091083385.1)

19. GMP synthase (GMPS), EC 6.3.5.2
   ATP + Ammonium + Xanthosine 5'-phosphate → AMP + GMP + 2 H+ + Diphosphate  (cytosol)
   Genes: WP_091077073.1

20. GMP synthase (GMPS2), EC 6.3.5.2
   ATP + L-Glutamine + H2O + Xanthosine 5'-phosphate → AMP + L-Glutamate + GMP + 2 H+ + Diphosphate  (cytosol)
   Genes: WP_091077073.1 or WP_091079113.1

21. Orotidine-5'-phosphate decarboxylase (OMPDC), EC 4.1.1.23
   H+ + Orotidine 5'-phosphate → CO2 + UMP  (cytosol)
   Genes: WP_091087425.1

22. Phosphoribosylaminoimidazolesuccinocarboxamide synthase (PRASCSi), EC 6.3.2.6
   5-amino-1-(5-phospho-D-ribosyl)imidazole-4-carboxylate + L-Aspartate + ATP → (S)-2-[5-Amino-1-(5-phospho-D-ribosyl)imidazole-4-carboxamido]succinate + ADP + H+ + Phosphate  (cytosol)
   Genes: WP_091075703.1 or WP_091078793.1 or WP_091089719.1

Genes: WP_091081660.1, WP_091075732.1, WP_091081625.1, WP_091081644.1, WP_091075736.1, WP_091079025.1, WP_091087622.1, WP_091091471.1, WP_091087411.1, WP_091090261.1, WP_091076573.1, WP_091081678.1, WP_091077073.1, WP_091079113.1, WP_091078212.1, WP_091079126.1, WP_091079129.1, WP_091083385.1, WP_091087425.1, WP_091081599.1, WP_091089956.1, WP_091081628.1, WP_091081681.1, WP_091075703.1, WP_091078793.1, WP_091089719.1